export in Chlorella ohadii
Subsystem of Chlorella Ohadii GEM (fayazsoleymani/c_ohadii_GEM), a genome-scale metabolic model of Chlorella ohadii. It holds 41 reactions.
The model file names no subsystems; reactions are grouped by the subsystem or pathway that their identifiers have in BiGG, VMH, KEGG or MetaCyc, so a group may be only a fragment of its pathway.

Boundary reactions, extracellular, leaves the system: FA 16:0 chain; FA 16:1(7Z) chain; FA 16:1(3E) chain; FA 16:2(7Z,10Z) chain; FA 16:3(7Z,10Z,13Z) chain; FA 16:3(4Z,7Z,10Z) chain; FA 16:4(4Z,7Z,10Z,13Z) chain; FA 18:0 chain; FA 18:1(9Z) chain; FA 18:2(9Z,12Z) chain; FA 18:3(9Z,12Z,15Z) chain; FA 18:3(5Z,9Z,12Z) chain; FA 18:4(5Z,9Z,12Z,15Z) chain; fatty acid backbone; LPA backbone; PA backbone; PA backbone; PA backbone; PA backbone; DG backbone; DG backbone; DG backbone; DG backbone; MGDG backbone; MGDG C34 backbone; DGDG backbone; DGDG C34 backbone; CDP-DG backbone; PGP backbone; PG backbone; PG backbone; SQDG backbone; SQDG backbone; SQDG backbone; PI backbone; PE backbone; Lipid backbone; Lipid chain; Lipid; Starch.

Boundary reactions, cytoplasm, leaves the system: lutein.